Organism: Nocardia asteroides NBRC 15531. Proteins placed by automatic annotation (unreviewed entries).

Sub-pathway: phosphatidylethanolamine from CDP-diacylglycerol
Step 2 of 2: phosphatidylserine decarboxylase (EC 4.1.1.65). Genes: psd (NCAST_20_01120, U5EEB4)
  a 1,2-diacyl-sn-glycero-3-phospho-L-serine + H(+) = a 1,2-diacyl-sn-glycero-3-phosphoethanolamine + CO2 [RHEA:20828]

Pathway: phosphatidylethanolamine biosynthesis (phospholipid metabolism) in Nocardia asteroides NBRC 15531.
